FMN biosynthesis in Neptunomonas concharum

Class: Cofactor biosynthesis. Proteins placed by automatic annotation (unreviewed entries).

Sub-pathway: FMN from riboflavin (ATP route)
Step 1 of 1: riboflavin kinase (EC 2.7.1.26); FAD synthase (EC 2.7.7.2). Genes: ribF (F0U83_15535, A0A5P1REF2)
  riboflavin + ATP = FMN + ADP + H(+) [RHEA:14357]
  FMN + ATP + H(+) = FAD + diphosphate [RHEA:17237]
